# Cytoskeleton organisation > microtubular network > Kinesin microtubule-based motor protein activities > motor protein (Kinesin-13)

Organism: Eucalyptus grandis
Source: MapMan bin assignment (PLAZA 5.0)

Genes assigned to this bin (3):
- LOC104438287 (kinesin-like protein KIN-13B)
- LOC104415140 (kinesin-like protein KIN-13A)
- LOC104423107 (kinesin-like protein KIN-13B)

Identifier: 20.1.3.11
Parent bin: Cytoskeleton organisation > microtubular network > Kinesin microtubule-based motor protein activities
